Organism: Brucella tritici. Proteins placed by automatic annotation (unreviewed entries).

Member: 6-carboxytetrahydropterin synthase (EC 4.1.2.50). Genes: queD (F9K91_20115, A0A833FIN7)
  7,8-dihydroneopterin 3'-triphosphate + H2O = 6-carboxy-5,6,7,8-tetrahydropterin + triphosphate + acetaldehyde + 2 H(+) [RHEA:27966]
Member: 7-carboxy-7-deazaguanine synthase (EC 4.3.99.3). Genes: queE (F9K91_20120, A0A6N6QL69)
  6-carboxy-5,6,7,8-tetrahydropterin + H(+) = 7-carboxy-7-carbaguanine + NH4(+) [RHEA:27974]
Member: 7-cyano-7-deazaguanine synthase (EC 6.3.4.20). Genes: queC (F9K91_20110, A0A833CII4)
  7-carboxy-7-carbaguanine + NH4(+) + 2 ATP = 7-cyano-7-carbaguanine + 2 AMP + 2 diphosphate + 2 H(+) [RHEA:27982]

Pathway: 7-cyano-7-deazaguanine biosynthesis (purine metabolism) in Brucella tritici.
